EMBL GEMs Granulicatella balaenopterae DSM 15827: Murein Biosynthesis
Organism: Granulicatella balaenopterae DSM 15827
4 reactions and 3 genes.
The model file names no subsystems; reactions are grouped by the subsystem or pathway that their identifiers have in BiGG, VMH, KEGG or MetaCyc, so a group may be only a fragment of its pathway.

1. N-Acetylneuraminate pyruvate-lyase, EC 2.5.1.56
   N-Acetyl-D-mannosamine + H2O + Phosphoenolpyruvate → N-Acetylneuraminate + Phosphate  (cytosol)

2. Murein polymerizing transglycosylase
   2 Undecaprenyl-diphospho-N-acetylmuramoyl-(N-acetylglucosamine)-L-ala-D-glu-meso-2,6-diaminopimeloyl-D-ala-D-ala [cytosol] → 2 H+ [cytosol] + 2 Undecaprenyl diphosphate [cytosol] + Two linked disacharide pentapeptide murein units (uncrosslinked, middle of chain) [periplasm]
   Genes: WP_089746026.1 or WP_089746348.1

3. Murein D,D-carboxypeptidase (murein5p5p) (periplasm), EC 3.4.16.4
   H2O + Two linked disacharide pentapeptide murein units (uncrosslinked, middle of chain) → D-Alanine + Two linked disacharide pentapeptide and tetrapeptide murein units (uncrosslinked, middle of chain)  (periplasm)
   Genes: WP_089746959.1

4. Murein D,D-carboxypeptidase (murein5p4p) (periplasm), EC 3.4.16.4
   H2O + Two linked disacharide pentapeptide and tetrapeptide murein units (uncrosslinked, middle of chain) → D-Alanine + Two linked disacharide tetrapeptide murein units (uncrosslinked, middle of chain)  (periplasm)
   Genes: WP_089746959.1

Genes: WP_089746959.1, WP_089746026.1, WP_089746348.1